MapMan bin: Nutrient uptake > nitrogen assimilation > nitrate uptake system > signalling factor (NRG2)
Species: Chenopodium quinoa
Database: MapMan bin assignment (PLAZA 5.0)
Identifier: 25.1.2.2
Parent bin: Nutrient uptake > nitrogen assimilation > nitrate uptake system

Genes assigned to this bin (2):
- LOC110720505 (uncharacterized LOC110720505)
- LOC110721533 (uncharacterized LOC110721533)
